Organism: Cucumis sativus L.
Source: MapMan bin assignment (PLAZA 5.0)

Genes assigned to this bin (2):
- CsaV3_1G001840
- CsaV3_3G041970

MapMan bin: Carbohydrate metabolism > nucleotide sugar biosynthesis > GDP-D-mannose biosynthesis > GDP-D-mannose pyrophosphorylase activator (KONJAC)
Identifier: 3.13.1.2
Parent bin: Carbohydrate metabolism > nucleotide sugar biosynthesis > GDP-D-mannose biosynthesis
